Toluene degradation in Sclerotinia sclerotiorum (strain ATCC 18683 / 1980 / Ss-1)
Subsystem of Path2Models BMID000000141736, a genome-scale metabolic model of Sclerotinia sclerotiorum (strain ATCC 18683 / 1980 / Ss-1). It holds 1 reaction and 1 gene.
The model assigns no subsystems; reactions are grouped by the KEGG pathway of their KEGG reaction, so a group may be only a fragment of its pathway. Arrows are two-way because the pipeline did not curate directions.

1. R07663, EC 1.14.13.-
   dioxygen + toluene-4-sulfonate <=> sulfate + 4-methylphenol  (intracellular)
   Genes: SS1G_09582